Glyma.20G223300 targets
Glycine max, PlantRegMap

Method: promoter motif matches that lie in conserved elements or pass the FunTFBS conservation filter

Targets with a functional binding site (FunTFBS) (10):
Glyma.04G203500, Glyma.05G146100, Glyma.10G009400, Glyma.10G110900, Glyma.10G260400, Glyma.10G289900, Glyma.15G072600, Glyma.17G207600, Glyma.20G073200, Glyma.20G229500

Targets with a motif in a conserved element (283):
Glyma.01G015200, Glyma.01G022500, Glyma.01G070000, Glyma.01G073200, Glyma.01G093400, Glyma.01G112700, Glyma.01G143100, Glyma.01G158700, Glyma.01G161600, Glyma.01G198200, Glyma.01G198300, Glyma.01G241800, Glyma.02G000200, Glyma.02G009100, Glyma.02G047400, Glyma.02G057800, Glyma.02G082400, Glyma.02G117600, Glyma.02G117700, Glyma.02G117900, Glyma.02G118200, Glyma.02G118400, Glyma.02G128900, Glyma.02G129100, Glyma.02G130700,
Glyma.02G132600, Glyma.02G146800, Glyma.02G187700, Glyma.02G195600, Glyma.02G214700, Glyma.02G215400, Glyma.02G255600, Glyma.02G263600, Glyma.02G263700, Glyma.03G004300, Glyma.03G029300, Glyma.03G029400, Glyma.03G031100, Glyma.03G078000, Glyma.03G132800, Glyma.03G140000, Glyma.03G155100, Glyma.03G178200, Glyma.03G214200, Glyma.03G216200, Glyma.03G218200, Glyma.03G222200, Glyma.03G226200, Glyma.04G008100, Glyma.04G010500,
Glyma.04G029300, Glyma.04G053900, Glyma.04G065500, Glyma.04G095500, Glyma.04G129300, Glyma.04G132000, Glyma.04G155500, Glyma.04G157300, Glyma.04G195400, Glyma.04G195500, Glyma.04G244900, Glyma.04G255300, Glyma.05G017700, Glyma.05G035900, Glyma.05G094800, Glyma.05G129400, Glyma.05G248300, Glyma.06G007900, Glyma.06G018400, Glyma.06G020700, Glyma.06G039000, Glyma.06G097800, Glyma.06G114000, Glyma.06G118200, Glyma.06G164600,
Glyma.06G166200, Glyma.06G170000, Glyma.06G170500, Glyma.06G191200, Glyma.06G264500, Glyma.07G019600, Glyma.07G029500, Glyma.07G077100, Glyma.07G079200, Glyma.07G114500, Glyma.07G204600, Glyma.07G205400, Glyma.08G014500, Glyma.08G016400, Glyma.08G042700, Glyma.08G048000, Glyma.08G070200, Glyma.08G092400, Glyma.08G122500, Glyma.08G128600, Glyma.08G132700, Glyma.08G146800, Glyma.08G222700, Glyma.08G255800, Glyma.08G281400,
Glyma.08G284400, Glyma.08G284800, Glyma.08G333800, Glyma.08G344900, Glyma.08G347500, Glyma.08G355700, Glyma.08G366800, Glyma.09G029500, Glyma.09G121900, Glyma.09G153400, Glyma.09G158200, Glyma.09G161700, Glyma.09G177800, Glyma.09G179600, Glyma.09G199800, Glyma.09G205300, Glyma.09G227900, Glyma.09G231400, Glyma.09G235600, Glyma.10G072900, Glyma.10G087600, Glyma.10G092900, Glyma.10G093900, Glyma.10G096200, Glyma.10G098900,
Glyma.10G100400, Glyma.10G123900, Glyma.10G132600, Glyma.10G153300, Glyma.10G158400, Glyma.10G178900, Glyma.10G188700, Glyma.10G235100, Glyma.10G242100, Glyma.10G275400, Glyma.10G277300, Glyma.10G290000, Glyma.11G012600, Glyma.11G058700, Glyma.11G060600, Glyma.11G070800, Glyma.11G073300, Glyma.11G086300, Glyma.11G088800, Glyma.11G133200, Glyma.11G143400, Glyma.11G143500, Glyma.11G172800, Glyma.11G190100, Glyma.11G200100,
Glyma.11G231300, Glyma.11G255700, Glyma.12G014900, Glyma.12G043300, Glyma.12G075400, Glyma.12G084200, Glyma.12G090300, Glyma.12G122500, Glyma.12G144700, Glyma.12G151300, Glyma.12G153000, Glyma.12G199400, Glyma.12G207000, Glyma.12G211600, Glyma.12G241500, Glyma.13G011200, Glyma.13G011300, Glyma.13G011900, Glyma.13G012100, Glyma.13G012300, Glyma.13G016100, Glyma.13G016300, Glyma.13G017300, Glyma.13G021100, Glyma.13G021200,
Glyma.13G021800, Glyma.13G021900, Glyma.13G022100, Glyma.13G022700, Glyma.13G024300, Glyma.13G031000, Glyma.13G040200, Glyma.13G040300, Glyma.13G094500, Glyma.13G111100, Glyma.13G126500, Glyma.13G127400, Glyma.13G133500, Glyma.13G155600, Glyma.13G164300, Glyma.13G171500, Glyma.13G184600, Glyma.13G204200, Glyma.13G209100, Glyma.13G324000, Glyma.13G327700, Glyma.13G335600, Glyma.13G338300, Glyma.13G365200, Glyma.14G034800,
Glyma.14G059000, Glyma.14G124000, Glyma.14G202100, Glyma.15G026700, Glyma.15G048300, Glyma.15G065800, Glyma.15G076900, Glyma.15G079700, Glyma.15G088500, Glyma.15G097000, Glyma.15G225900, Glyma.15G257700, Glyma.16G018400, Glyma.16G052500, Glyma.16G052600, Glyma.16G097500, Glyma.16G102200, Glyma.16G111300, Glyma.16G144600, Glyma.16G148500, Glyma.16G152800, Glyma.16G186900, Glyma.16G203900, Glyma.16G208700, Glyma.16G213500,
Glyma.17G028800, Glyma.17G052600, Glyma.17G068600, Glyma.17G077300, Glyma.17G080300, Glyma.17G135800, Glyma.17G139300, Glyma.17G191000, Glyma.17G235400, Glyma.17G235500, Glyma.18G005000, Glyma.18G061100, Glyma.18G121800, Glyma.18G123900, Glyma.18G125100, Glyma.18G128500, Glyma.18G140900, Glyma.18G185400, Glyma.18G224100, Glyma.18G246600, Glyma.18G286100, Glyma.19G014900, Glyma.19G019900, Glyma.19G115400, Glyma.19G127700,
Glyma.19G133800, Glyma.19G136800, Glyma.19G156500, Glyma.19G169700, Glyma.19G169800, Glyma.19G202500, Glyma.19G215400, Glyma.19G219400, Glyma.19G246000, Glyma.20G045300, Glyma.20G055600, Glyma.20G056800, Glyma.20G061000, Glyma.20G062700, Glyma.20G063900, Glyma.20G072400, Glyma.20G092300, Glyma.20G093600, Glyma.20G098300, Glyma.20G114300, Glyma.20G130700, Glyma.20G130800, Glyma.20G148800, Glyma.20G162000, Glyma.20G165800,
Glyma.20G174100, Glyma.20G186300, Glyma.20G225300, Glyma.20G239000, Glyma.20G240800, Glyma.20G245300, Glyma.U011900, Glyma.U017800
